Pathway: Folate transport and metabolism - Sphaerochaeta globosa
KEGG pathway sbu04981
Organism: Sphaerochaeta globosa (Prokaryotes > Bacteria > Spirochaetota > Sphaerochaeta)
Genes are placed on KEGG's reference pathway by orthology. The organism may not use every step.
Class: Organismal Systems > Digestive system

[Genes]
* SpiBuddy_0034: methionine synthase [K00548; EC 2.1.1.13]
* SpiBuddy_2095: Glycine hydroxymethyltransferase [K00600; EC 2.1.2.1]
* SpiBuddy_2143: 5-formyltetrahydrofolate cyclo-ligase [K01934; EC 6.3.3.2]
